Organism: Schrenkiella parvula
Source: MapMan bin assignment (PLAZA 5.0)

Genes assigned to this bin (1):
- Sp2g25150

MapMan bin: Protein translocation > endoplasmic reticulum > co-translational insertion system > SRP (signal recognition particle) complex > component SRP68
Identifier: 23.3.1.1.6
Parent bin: Protein translocation > endoplasmic reticulum > co-translational insertion system > SRP (signal recognition particle) complex
